Organism: Streptomyces griseus subsp. griseus NBRC 13350. Proteins placed by automatic annotation (unreviewed entries).

Member: purine-nucleoside phosphorylase (EC 2.4.2.1). Genes: SGR_4290 (B1VTM9)
  a purine D-ribonucleoside + phosphate = a purine nucleobase + alpha-D-ribose 1-phosphate [RHEA:19805]
Member: purine-nucleoside phosphorylase (EC 2.4.2.1). Genes: SGR_2626 (B1W2U1)
  a purine 2'-deoxy-D-ribonucleoside + phosphate = a purine nucleobase + 2-deoxy-alpha-D-ribose 1-phosphate [RHEA:36431]

Pathway: purine nucleoside salvage (purine metabolism) in Streptomyces griseus subsp. griseus NBRC 13350.
